Glycerophospholipid metabolism in candidate division MSBL1 archaeon SCGC-AAA261D19

Class: Membrane lipid metabolism. Proteins placed by automatic annotation (unreviewed entries).

Member: sn-glycerol-1-phosphate dehydrogenase (EC 1.1.1.261). Genes: egsA (AKJ43_03680, A0A133V3T4)
  sn-glycerol 1-phosphate + NAD(+) = dihydroxyacetone phosphate + NADH + H(+) [RHEA:21412]
  sn-glycerol 1-phosphate + NADP(+) = dihydroxyacetone phosphate + NADPH + H(+) [RHEA:21416]
Member. Genes: AKJ43_00980 (A0A133V8D4)
  a 2,3-bis-O-phytanyl-sn-glycerol 1-phospholipid + 8 A = a 2,3-bis-O-(geranylgeranyl)-sn-glycerol 1-phospholipid + 8 AH2 [RHEA:64376]
  archaetidylserine + 8 AH2 = 2,3-bis-O-phytanyl-sn-glycero-3-phospho-L-serine + 8 A [RHEA:84215]
  CDP-2,3-bis-O-(geranylgeranyl)-sn-glycerol + 8 AH2 = CDP-2,3-bis-O-(phytanyl)-sn-glycerol + 8 A [RHEA:84207]
  2,3-bis-O-(phytanyl)-sn-glycerol 1-phosphate + 8 A = 2,3-bis-O-(geranylgeranyl)-sn-glycerol 1-phosphate + 8 AH2 [RHEA:64368]
